# Biotin metabolism - Congregicoccus parvus
KEGG pathway oba00780
Organism: Congregicoccus parvus (Prokaryotes > Bacteria > Verrucomicrobiota > Congregicoccus)
The steps and any description are KEGG's general ones. This genome's genes are matched to them by orthology.
Only part of this genome's gene assignments is listed here.
Class: Metabolism > Metabolism of cofactors and vitamins

## Pimeloyl-ACP biosynthesis, BioC-BioH pathway, malonyl-ACP => pimeloyl-ACP (module M00572, partly present)
1. Malonyl-[acyl-carrier protein] => Malonyl-[acp] methyl ester. Reaction R09543.
2. Malonyl-[acp] methyl ester => 3-Ketoglutaryl-[acp] methyl ester. Malonyl-[acp] methyl ester + Malonyl-[acyl-carrier protein] <=> 3-Ketoglutaryl-[acp] methyl ester + CO2 + Acyl-carrier protein (R10115, EC 2.3.1.179, 2.3.1.41). Catalysed by 3-oxoacyl-[acyl-carrier-protein] synthase I: fabB_1 (ASA1KI_20030), fabB_2 (ASA1KI_43330), ASA1KI_43350; 3-oxoacyl-[acyl-carrier-protein] synthase II: ASA1KI_28750, fabF_1 (ASA1KI_37300), fabF_2 (ASA1KI_45080).
3. 3-Ketoglutaryl-[acp] methyl ester => 3-Hydroxyglutaryl-[acp] methyl ester. 3-Ketoglutaryl-[acp] methyl ester + NADPH + H+ <=> 3-Hydroxyglutaryl-[acp] methyl ester + NADP+ (R10116, EC 1.1.1.100). Catalysed by 3-oxoacyl-[acyl-carrier protein] reductase: fabG_2 (ASA1KI_45100).
4. 3-Hydroxyglutaryl-[acp] methyl ester => Enoylglutaryl-[acp] methyl ester. 3-Hydroxyglutaryl-[acp] methyl ester <=> Enoylglutaryl-[acp] methyl ester + H2O (R10117, EC 4.2.1.59). Catalysed by 3-hydroxyacyl-[acyl-carrier-protein] dehydratase: fabZ (ASA1KI_28830).
5. Enoylglutaryl-[acp] methyl ester => Glutaryl-[acp] methyl ester. Reaction R10118.
6. Glutaryl-[acp] methyl ester => 3-Ketopimeloyl-[acp] methyl ester. Glutaryl-[acp] methyl ester + Malonyl-[acyl-carrier protein] <=> 3-Ketopimeloyl-[acp] methyl ester + CO2 + Acyl-carrier protein (R10119, EC 2.3.1.179, 2.3.1.41). Catalysed by 3-oxoacyl-[acyl-carrier-protein] synthase I: fabB_1, fabB_2, ASA1KI_43350; 3-oxoacyl-[acyl-carrier-protein] synthase II: ASA1KI_28750, fabF_1, fabF_2.
7. 3-Ketopimeloyl-[acp] methyl ester => 3-Hydroxypimeloyl-[acp] methyl ester. 3-Ketopimeloyl-[acp] methyl ester + NADPH + H+ <=> 3-Hydroxypimeloyl-[acp] methyl ester + NADP+ (R10120, EC 1.1.1.100). Catalysed by 3-oxoacyl-[acyl-carrier protein] reductase: fabG_2.
8. 3-Hydroxypimeloyl-[acp] methyl ester => Enoylpimeloyl-[acp] methyl ester. 3-Hydroxypimeloyl-[acp] methyl ester <=> Enoylpimeloyl-[acp] methyl ester + H2O (R10121, EC 4.2.1.59). Catalysed by 3-hydroxyacyl-[acyl-carrier-protein] dehydratase: fabZ.
9. Enoylpimeloyl-[acp] methyl ester => Pimeloyl-[acyl-carrier protein] methyl ester. Reaction R10122.
10. Pimeloyl-[acyl-carrier protein] methyl ester => Pimeloyl-[acyl-carrier protein]. Reaction R09725.
